Galactose metabolism in Actinopolyspora alba

Class: Carbohydrate metabolism. Proteins placed by automatic annotation (unreviewed entries).

Member: UDP-glucose--hexose-1-phosphate uridylyltransferase (EC 2.7.7.12). Genes: SAMN04487819_110206 (A0A1I1ZDF1)
  alpha-D-galactose 1-phosphate + UDP-alpha-D-glucose = alpha-D-glucose 1-phosphate + UDP-alpha-D-galactose [RHEA:13989]
Member: UDP-glucose 4-epimerase (EC 5.1.3.2). Genes: SAMN04487819_107108 (A0A1I1XED3)
  UDP-alpha-D-glucose = UDP-alpha-D-galactose [RHEA:22168]
